A KEGG organism pathway
Organism: Cellulomonas wangleii (Prokaryotes > Bacteria > Actinomycetota > Cellulomonas)
Projected from a reference pathway through KEGG orthologs, so not all of it need apply to this organism.

Genes:
  KG103_08725: amino acid racemase [K01779; EC 5.1.1.13]

This pathway is Nonribosomal peptide structures - Cellulomonas wangleii.
KEGG pathway cwan01054
Class: Metabolism > Metabolism of terpenoids and polyketides
